A KEGG organism pathway
Organism: Corynebacterium urealyticum DSM 7111 (Prokaryotes > Bacteria > Actinomycetota > Corynebacterium)
The steps and any description are KEGG's general ones. This genome's genes are matched to them by orthology.

## Reactions
  Propanoyl-CoA <=> Propenoyl-CoA. Propanoyl-CoA + Oxygen <=> Propenoyl-CoA + Hydrogen peroxide (R12356, EC 1.3.3.6). Catalysed by acyl-CoA oxidase: CU7111_1778.
  Propenoyl-CoA <=> 3-Hydroxypropionyl-CoA. 3-Hydroxypropionyl-CoA <=> Propenoyl-CoA + H2O (R03045, EC 4.2.1.17). Catalysed by enoyl-CoA hydratase: echA3 (CU7111_1534); 3-hydroxyacyl-CoA dehydrogenase / enoyl-CoA hydratase / 3-hydroxybutyryl-CoA epimerase: fadB1 (CU7111_0185).
  Propanoyl-CoA => (S)-Methylmalonyl-CoA. ATP + Propanoyl-CoA + HCO3- <=> ADP + Orthophosphate + (S)-Methylmalonyl-CoA (R01859, EC 6.4.1.3). Catalysed by acetyl-CoA/propionyl-CoA/long-chain acyl-CoA carboxylase, biotin carboxylase, biotin carboxyl carrier protein: accBC2 (CU7111_1522), accBC1 (CU7111_0439); propionyl-CoA/long-chain acyl-CoA carboxylase carboxyl transferase subunit: accD2 (CU7111_0444).
  Oxaloacetate + Propanoyl-CoA <=> 2-Methylcitrate. 2-Methylcitrate + CoA <=> Propanoyl-CoA + Oxaloacetate + H2O (R00931, EC 2.3.3.5). Catalysed by 2-methylcitrate synthase: prpC (CU7111_0441).
  2-Methylcitrate => (Z)-But-2-ene-1,2,3-tricarboxylate. 2-Methylcitrate <=> (Z)-But-2-ene-1,2,3-tricarboxylate + H2O (R04424, EC 4.2.1.79). Catalysed by 2-methylcitrate dehydratase: prpD (CU7111_0440).
  Propanoyl phosphate <=> Propanoyl-CoA. Propanoyl-CoA + Orthophosphate <=> Propanoyl phosphate + CoA (R00921, EC 2.3.1.8). Catalysed by phosphate acetyltransferase: pta (CU7111_1677).
  Enzyme N6-(dihydrolipoyl)lysine => Enzyme N6-(lipoyl)lysine. Enzyme N6-(dihydrolipoyl)lysine + NAD+ <=> Enzyme N6-(lipoyl)lysine + NADH + H+ (R07618, EC 1.8.1.4). Catalysed by dihydrolipoyl dehydrogenase: lpd (CU7111_1773).
  Propanoate <=> Propanoyl phosphate. ATP + Propanoate <=> ADP + Propanoyl phosphate (R01353, EC 2.7.2.1). Catalysed by acetate kinase: ack (CU7111_1676).
  Acetyl-CoA => Malonyl-CoA. ATP + Acetyl-CoA + HCO3- <=> ADP + Orthophosphate + Malonyl-CoA (R00742, EC 6.4.1.2). Catalysed by acetyl-CoA/propionyl-CoA/long-chain acyl-CoA carboxylase, biotin carboxylase, biotin carboxyl carrier protein: accBC2, accBC1.

This pathway is Propanoate metabolism - Corynebacterium urealyticum DSM 7111.
KEGG pathway cua00640
Class: Metabolism > Carbohydrate metabolism

## Modules complete in this genome
  Methylcitrate cycle (M00982)
